Organism: Arabidopsis halleri
Source: PlantRegMap
Method: promoter scan with the factor's binding motif, no further support

Genes with the motif in their promoter (404):
Araha.0018s0029, Araha.0118s0010, Araha.0368s0013, Araha.0374s0005, Araha.0386s0002, Araha.0408s0005, Araha.0420s0003, Araha.0490s0003, Araha.0503s0005, Araha.0525s0005, Araha.0529s0002, Araha.0550s0007, Araha.0550s0008, Araha.0550s0018, Araha.0632s0013, Araha.0632s0031, Araha.0650s0017, Araha.0689s0003, Araha.0863s0012, Araha.0881s0011, Araha.0971s0009, Araha.10043s0002, Araha.10136s0005, Araha.10230s0008, Araha.10246s0004,
Araha.10415s0003, Araha.10584s0001, Araha.10683s0005, Araha.1084s0014, Araha.10867s0001, Araha.11010s0007, Araha.11074s0001, Araha.11201s0003, Araha.11355s0002, Araha.11372s0002, Araha.1138s0005, Araha.1138s0006, Araha.1138s0019, Araha.11408s0002, Araha.11492s0002, Araha.1159s0009, Araha.1164s0002, Araha.11660s0006, Araha.11756s0202, Araha.11756s0236, Araha.11756s0359, Araha.12146s0006, Araha.12544s0005, Araha.12619s0006, Araha.1261s0002,
Araha.1261s0008, Araha.12666s0020, Araha.12691s0002, Araha.1272s0013, Araha.12732s0004, Araha.12732s0016, Araha.1276s0002, Araha.12776s0004, Araha.12798s0021, Araha.12834s0002, Araha.12834s0003, Araha.12850s0001, Araha.12970s0004, Araha.12988s0014, Araha.1304s0009, Araha.1304s0010, Araha.13266s0007, Araha.13488s0001, Araha.13696s0005, Araha.13863s0001, Araha.1389s0001, Araha.13948s0003, Araha.1407s0035, Araha.1407s0036, Araha.1408s0001,
Araha.14155s0002, Araha.14221s0001, Araha.14227s0011, Araha.1435s0006, Araha.14366s0007, Araha.14376s0008, Araha.14524s0008, Araha.14871s0002, Araha.14911s0003, Araha.1496s0001, Araha.1503s0014, Araha.15091s0004, Araha.15395s0001, Araha.15540s0002, Araha.15624s0009, Araha.15627s0016, Araha.15691s0002, Araha.15891s0003, Araha.16057s0004, Araha.16057s0005, Araha.16118s0003, Araha.1615s0003, Araha.16313s0004, Araha.1634s0005, Araha.1635s0008,
Araha.1654s0002, Araha.1657s0017, Araha.16626s0001, Araha.16626s0002, Araha.16703s0001, Araha.17083s0005, Araha.17461s0010, Araha.17470s0003, Araha.17470s0004, Araha.17785s0001, Araha.1786s0013, Araha.18075s0006, Araha.18319s0003, Araha.18361s0001, Araha.18435s0001, Araha.18444s0001, Araha.18448s0004, Araha.18479s0017, Araha.18696s0007, Araha.18829s0001, Araha.18845s0001, Araha.18846s0005, Araha.1895s0001, Araha.18993s0002, Araha.19066s0002,
Araha.1906s0002, Araha.1906s0011, Araha.1918s0003, Araha.1947s0007, Araha.19506s0001, Araha.2017s0005, Araha.20565s0005, Araha.20765s0002, Araha.2084s0007, Araha.21010s0012, Araha.2112s0002, Araha.2112s0004, Araha.2125s0005, Araha.21305s0009, Araha.21581s0002, Araha.2163s0006, Araha.21679s0010, Araha.21828s0001, Araha.21908s0006, Araha.22000s0004, Araha.22287s0007, Araha.22349s0002, Araha.2250s0002, Araha.22789s0001, Araha.22879s0001,
Araha.2296s0008, Araha.2296s0014, Araha.23250s0002, Araha.23363s0008, Araha.23444s0013, Araha.23607s0002, Araha.23607s0003, Araha.23701s0003, Araha.24293s0001, Araha.24682s0003, Araha.2471s0013, Araha.2471s0015, Araha.24789s0008, Araha.24820s0002, Araha.24867s0012, Araha.24948s0002, Araha.2504s0013, Araha.25099s0007, Araha.25299s0009, Araha.25362s0001, Araha.2541s0012, Araha.2541s0013, Araha.25485s0003, Araha.25676s0014, Araha.2584s0009,
Araha.2584s0014, Araha.2597s0018, Araha.25996s0001, Araha.2611s0005, Araha.26183s0001, Araha.26186s0005, Araha.2637s0023, Araha.2717s0007, Araha.27186s0001, Araha.27426s0002, Araha.27544s0006, Araha.2756s0003, Araha.27578s0001, Araha.27996s0004, Araha.27996s0005, Araha.2816s0005, Araha.2817s0002, Araha.2822s0003, Araha.28457s0002, Araha.2866s0010, Araha.28706s0003, Araha.28819s0002, Araha.29100s0003, Araha.29128s0005, Araha.29206s0001,
Araha.29284s0003, Araha.29452s0002, Araha.29780s0001, Araha.30022s0002, Araha.30022s0003, Araha.3034s0028, Araha.30351s0003, Araha.30517s0001, Araha.30813s0001, Araha.30867s0002, Araha.30867s0004, Araha.3091s0002, Araha.3093s0026, Araha.3105s0004, Araha.3105s0047, Araha.31136s0005, Araha.31329s0001, Araha.31350s0005, Araha.31673s0018, Araha.31737s0008, Araha.31765s0001, Araha.3179s0010, Araha.31973s0002, Araha.3199s0021, Araha.3199s0022,
Araha.3205s0031, Araha.3226s0002, Araha.3282s0008, Araha.3284s0008, Araha.3287s0016, Araha.3287s0017, Araha.33151s0001, Araha.3362s0032, Araha.33728s0002, Araha.3405s0003, Araha.3425s0002, Araha.34442s0002, Araha.34499s0001, Araha.3451s0014, Araha.34620s0001, Araha.3499s0005, Araha.3515s0001, Araha.35362s0002, Araha.35580s0002, Araha.35607s0014, Araha.3595s0002, Araha.3596s0005, Araha.35975s0002, Araha.35975s0004, Araha.36079s0001,
Araha.36079s0003, Araha.36101s0002, Araha.3612s0001, Araha.36297s0002, Araha.36759s0001, Araha.37102s0001, Araha.37122s0001, Araha.37254s0001, Araha.37462s0002, Araha.3772s0001, Araha.37877s0001, Araha.38299s0002, Araha.3835s0001, Araha.3842s0004, Araha.38479s0001, Araha.38516s0001, Araha.38650s0008, Araha.3868s0013, Araha.39191s0001, Araha.39649s0001, Araha.3975s0001, Araha.4027s0008, Araha.4041s0001, Araha.40655s0001, Araha.40978s0001,
Araha.41031s0001, Araha.4168s0013, Araha.41697s0001, Araha.4249s0002, Araha.4249s0018, Araha.42531s0001, Araha.4260s0002, Araha.4285s0006, Araha.43003s0003, Araha.43826s0001, Araha.43826s0002, Araha.43842s0001, Araha.43982s0002, Araha.4425s0028, Araha.4507s0004, Araha.4507s0006, Araha.4508s0001, Araha.45289s0002, Araha.4538s0001, Araha.45621s0001, Araha.46613s0001, Araha.4685s0005, Araha.4706s0028, Araha.4706s0029, Araha.4747s0010,
Araha.4747s0016, Araha.47829s0001, Araha.47979s0001, Araha.4802s0004, Araha.48111s0001, Araha.4830s0002, Araha.48377s0001, Araha.4866s0001, Araha.5002s0003, Araha.5007s0006, Araha.5007s0007, Araha.50307s0002, Araha.5052s0006, Araha.50740s0001, Araha.50900s0001, Araha.5131s0009, Araha.51484s0001, Araha.5150s0008, Araha.51965s0001, Araha.52381s0001, Araha.52433s0002, Araha.53526s0001, Araha.5366s0017, Araha.5367s0003, Araha.55677s0001,
Araha.5597s0010, Araha.5702s0001, Araha.57279s0001, Araha.57301s0001, Araha.5785s0005, Araha.5826s0003, Araha.5826s0004, Araha.5856s0002, Araha.6040s0005, Araha.6061s0004, Araha.61402s0002, Araha.6174s0018, Araha.6174s0021, Araha.6317s0001, Araha.6394s0006, Araha.6396s0001, Araha.6410s0001, Araha.6581s0002, Araha.6605s0007, Araha.6655s0001, Araha.66739s0003, Araha.66827s0001, Araha.67126s0002, Araha.6729s0005, Araha.6793s0002,
Araha.6793s0003, Araha.67978s0002, Araha.67978s0003, Araha.6837s0002, Araha.6837s0004, Araha.6872s0010, Araha.69001s0002, Araha.69001s0004, Araha.6928s0004, Araha.7109s0005, Araha.72070s0001, Araha.7212s0004, Araha.7223s0007, Araha.72494s0001, Araha.7395s0007, Araha.7517s0009, Araha.7562s0014, Araha.7614s0002, Araha.7640s0005, Araha.7683s0002, Araha.7743s0006, Araha.7834s0008, Araha.7837s0004, Araha.7837s0008, Araha.7876s0001,
Araha.7900s0010, Araha.8175s0014, Araha.8200s0005, Araha.8306s0016, Araha.8413s0004, Araha.8488s0008, Araha.8600s0002, Araha.8636s0003, Araha.8674s0005, Araha.8789s0003, Araha.8800s0003, Araha.8818s0007, Araha.8830s0005, Araha.8832s0002, Araha.8882s0002, Araha.8967s0001, Araha.9006s0002, Araha.9118s0006, Araha.9140s0003, Araha.9140s0004, Araha.9181s0001, Araha.9346s0001, Araha.9369s0006, Araha.9474s0006, Araha.9544s0006,
Araha.9614s0006, Araha.9823s0001, Araha.9875s0001, Araha.9960s0002

Regulon: Araha.10139s0011 targets
